A KEGG organism pathway
Organism: Paeniglutamicibacter sp. Y32M11 (Prokaryotes > Bacteria > Actinomycetota > Paeniglutamicibacter)
Genes are placed on KEGG's reference pathway by orthology. The organism may not use every step.

Reactions
- L-Tyrosine => L-Tyrosyl-tRNA(Tyr). ATP + L-Tyrosine + tRNA(Tyr) <=> AMP + Diphosphate + L-Tyrosyl-tRNA(Tyr) (R02918, EC 6.1.1.1). Catalysed by tyrosyl-tRNA synthetase: tyrS (KUF55_05905).
- L-Alanine => L-Alanyl-tRNA. ATP + L-Alanine + tRNA(Ala) <=> AMP + Diphosphate + L-Alanyl-tRNA (R03038, EC 6.1.1.7). Catalysed by alanyl-tRNA synthetase: alaS (KUF55_08375).
- L-Arginine => L-Arginyl-tRNA(Arg). ATP + L-Arginine + tRNA(Arg) <=> AMP + Diphosphate + L-Arginyl-tRNA(Arg) (R03646, EC 6.1.1.19). Catalysed by arginyl-tRNA synthetase: argS (KUF55_11350).
- L-Asparaginyl-tRNA(Asn) => L-Aspartyl-tRNA(Asn). L-Asparaginyl-tRNA(Asn) + L-Glutamate + Orthophosphate + ADP <=> L-Aspartyl-tRNA(Asn) + L-Glutamine + ATP + H2O (R04212, EC 6.3.5.6). Catalysed by aspartyl-tRNA(Asn)/glutamyl-tRNA(Gln) amidotransferase subunit A: gatA (KUF55_04285); aspartyl-tRNA(Asn)/glutamyl-tRNA(Gln) amidotransferase subunit B: gatB (KUF55_04290); aspartyl-tRNA(Asn)/glutamyl-tRNA(Gln) amidotransferase subunit C: gatC (KUF55_04280).
- L-Cysteine => L-Cysteinyl-tRNA(Cys). ATP + L-Cysteine + tRNA(Cys) <=> AMP + Diphosphate + L-Cysteinyl-tRNA(Cys) (R03650, EC 6.1.1.16). Catalysed by cysteinyl-tRNA synthetase: cysS (KUF55_02195).
- Glutaminyl-tRNA => L-Glutamyl-tRNA(Gln). Glutaminyl-tRNA + L-Glutamate + Orthophosphate + ADP <=> L-Glutamyl-tRNA(Gln) + L-Glutamine + ATP + H2O (R03905, EC 6.3.5.7). Catalysed by aspartyl-tRNA(Asn)/glutamyl-tRNA(Gln) amidotransferase subunit A: gatA; aspartyl-tRNA(Asn)/glutamyl-tRNA(Gln) amidotransferase subunit B: gatB; aspartyl-tRNA(Asn)/glutamyl-tRNA(Gln) amidotransferase subunit C: gatC.
- Glycine => Glycyl-tRNA(Gly). ATP + Glycine + tRNA(Gly) <=> AMP + Diphosphate + Glycyl-tRNA(Gly) (R03654, EC 6.1.1.14). Catalysed by glycyl-tRNA synthetase: KUF55_04615.
- L-Histidine => L-Histidyl-tRNA(His). ATP + L-Histidine + tRNA(His) <=> AMP + Diphosphate + L-Histidyl-tRNA(His) (R03655, EC 6.1.1.21). Catalysed by histidyl-tRNA synthetase: hisS (KUF55_08325).
- L-Isoleucine => L-Isoleucyl-tRNA(Ile). ATP + L-Isoleucine + tRNA(Ile) <=> AMP + Diphosphate + L-Isoleucyl-tRNA(Ile) (R03656, EC 6.1.1.5). Catalysed by isoleucyl-tRNA synthetase: ileS (KUF55_07885).
- L-Leucine => L-Leucyl-tRNA. ATP + L-Leucine + tRNA(Leu) <=> AMP + Diphosphate + L-Leucyl-tRNA (R03657, EC 6.1.1.4). Catalysed by leucyl-tRNA synthetase: leuS (KUF55_08535).
- L-Lysine => L-Lysyl-tRNA. ATP + L-Lysine + tRNA(Lys) <=> AMP + Diphosphate + L-Lysyl-tRNA (R03658, EC 6.1.1.6). Catalysed by lysyl-tRNA synthetase, class II: lysS (KUF55_00500).
- L-Methionine => L-Methionyl-tRNA. ATP + L-Methionine + tRNA(Met) <=> AMP + Diphosphate + L-Methionyl-tRNA (R03659, EC 6.1.1.10). Catalysed by methionyl-tRNA synthetase: metG (KUF55_10610).
- L-Methionyl-tRNA + 10-Formyltetrahydrofolate <=> Tetrahydrofolate + N-Formylmethionyl-tRNA (R03940, EC 2.1.2.9). Catalysed by methionyl-tRNA formyltransferase: fmt (KUF55_07135).
- L-Phenylalanine => L-Phenylalanyl-tRNA(Phe). ATP + L-Phenylalanine + tRNA(Phe) <=> AMP + Diphosphate + L-Phenylalanyl-tRNA(Phe) (R03660, EC 6.1.1.20). Catalysed by phenylalanyl-tRNA synthetase alpha chain: pheS (KUF55_05750); phenylalanyl-tRNA synthetase beta chain: pheT (KUF55_05755).
- L-Proline => L-Prolyl-tRNA(Pro). ATP + L-Proline + tRNA(Pro) <=> AMP + Diphosphate + L-Prolyl-tRNA(Pro) (R03661, EC 6.1.1.15). Catalysed by prolyl-tRNA synthetase: KUF55_04935.
- L-Serine => L-Seryl-tRNA(Ser). ATP + L-Serine + tRNA(Ser) <=> AMP + Diphosphate + L-Seryl-tRNA(Ser) (R03662, EC 6.1.1.11). Catalysed by seryl-tRNA synthetase: serS (KUF55_00310).
- L-Threonine => L-Threonyl-tRNA(Thr). ATP + L-Threonine + tRNA(Thr) <=> AMP + Diphosphate + L-Threonyl-tRNA(Thr) (R03663, EC 6.1.1.3). Catalysed by threonyl-tRNA synthetase: thrS (KUF55_08230).
- L-Tryptophan => L-Tryptophanyl-tRNA(Trp). ATP + L-Tryptophan + tRNA(Trp) <=> AMP + Diphosphate + L-Tryptophanyl-tRNA(Trp) (R03664, EC 6.1.1.2). Catalysed by tryptophanyl-tRNA synthetase: trpS (KUF55_03625), trpS (KUF55_09620).
- L-Valine => L-Valyl-tRNA(Val). ATP + L-Valine + tRNA(Val) <=> AMP + Diphosphate + L-Valyl-tRNA(Val) (R03665, EC 6.1.1.9). Catalysed by valyl-tRNA synthetase: valS (KUF55_07800).
- L-Aspartate => L-Aspartyl-tRNA(Asp). tRNA(Asp) + L-Aspartate + ATP <=> L-Aspartyl-tRNA(Asp) + Diphosphate + AMP (R05577, EC 6.1.1.12). Catalysed by aspartyl-tRNA synthetase: aspS (KUF55_08330).
- L-Glutamate => L-Glutamyl-tRNA(Glu). tRNA(Glu) + L-Glutamate + ATP <=> L-Glutamyl-tRNA(Glu) + Diphosphate + AMP (R05578, EC 6.1.1.17). Catalysed by glutamyl-tRNA synthetase: gluQRS (KUF55_01345), gltX (KUF55_10545).
- L-Serine => L-Seryl-tRNA(Sec). ATP + L-Serine + tRNA(Sec) <=> AMP + Diphosphate + L-Seryl-tRNA(Sec) (R08218, EC 6.1.1.11). Catalysed by seryl-tRNA synthetase: serS.

Other genes on the map
- KUF55_00050: tRNA-Ala [K14218]
- KUF55_07965: tRNA-Ala [K14218]
- KUF55_14895: tRNA-Ala [K14218]
- KUF55_14945: tRNA-Ala [K14218]
- KUF55_01935: tRNA-Arg [K14219]
- KUF55_01985: tRNA-Arg [K14219]
- KUF55_02585: tRNA-Arg [K14219]
- KUF55_07690: tRNA-Arg [K14219]
- KUF55_11355: tRNA-Arg [K14219]
- KUF55_04650: tRNA-Asn [K14220]
- KUF55_04660: tRNA-Asn [K14220]
- KUF55_00725: tRNA-Asp [K14221]
- KUF55_07115: tRNA-Cys [K14222]
- KUF55_04075: tRNA-Gln [K14223]
- KUF55_10535: tRNA-Gln [K14223]
- KUF55_00720: tRNA-Glu [K14224]
- KUF55_10525: tRNA-Glu [K14224]
- KUF55_10530: tRNA-Glu [K14224]
- KUF55_07095: tRNA-Gly [K14225]
- KUF55_07105: tRNA-Gly [K14225]
- KUF55_07120: tRNA-Gly [K14225]
- KUF55_07765: tRNA-Gly [K14225]
- KUF55_13695: tRNA-Gly [K14225]
- KUF55_09815: tRNA-His [K14226]
- KUF55_00040: tRNA-Ile [K14227]
- KUF55_00150: tRNA-Leu [K14228]
- KUF55_03760: tRNA-Leu [K14228]
- KUF55_07310: tRNA-Leu [K14228]
- KUF55_09575: tRNA-Leu [K14228]
- KUF55_10765: tRNA-Leu [K14228]
- KUF55_00585: tRNA-Lys [K14229]
- KUF55_10750: tRNA-Lys [K14229]
- KUF55_10755: tRNA-Lys [K14229]
- KUF55_04685: tRNA-Ile [K14230]
- KUF55_11520: tRNA-Met [K14230]
- KUF55_11525: tRNA-Met [K14230]
- KUF55_12615: tRNA-Met [K14230]
- KUF55_13185: tRNA-Met [K14230]
- KUF55_00730: tRNA-Phe [K14231]
- KUF55_02295: tRNA-Pro [K14232]
- KUF55_06120: tRNA-Pro [K14232]
- KUF55_07770: tRNA-Pro [K14232]
- KUF55_01360: tRNA-Ser [K14233]
- KUF55_01795: tRNA-Ser [K14233]
- KUF55_02040: tRNA-Ser [K14233]
- KUF55_02065: tRNA-Ser [K14233]
- KUF55_02110: tRNA-Thr [K14234]
- KUF55_02380: tRNA-Thr [K14234]
- KUF55_12605: tRNA-Thr [K14234]
- KUF55_12620: tRNA-Thr [K14234]
- KUF55_12430: tRNA-Trp [K14235]
- KUF55_12665: tRNA-Tyr [K14236]
- KUF55_02440: tRNA-Val [K14237]
- KUF55_07100: tRNA-Val [K14237]
- KUF55_07110: tRNA-Val [K14237]
- KUF55_09930: tRNA-Val [K14237]
- KUF55_09945: tRNA-Val [K14237]

Name of this pathway: Aminoacyl-tRNA biosynthesis - Paeniglutamicibacter sp. Y32M11
KEGG pathway paey00970
Class: Genetic Information Processing > Translation
